Pathway: Pentose phosphate pathway - Helcococcus kunzii
KEGG pathway hku00030
Organism: Helcococcus kunzii (Prokaryotes > Bacteria > other Bacillota > Helcococcus)
Derived from the reference map by orthology, which does not show that the pathway is active here.
Only part of this genome's gene assignments is listed here.
Class: Metabolism > Carbohydrate metabolism

[Pentose phosphate pathway, non-oxidative phase, fructose-6P => ribose-5P (module M00007, complete in this genome)]
1) D-Fructose 6-phosphate + D-Glyceraldehyde 3-phosphate <=> D-Erythrose 4-phosphate + D-Xylulose 5-phosphate (R01067, EC 2.2.1.1). Catalysed by transketolase: tkt (HIF96_08035).
2) D-Erythrose 4-phosphate + D-Fructose 6-phosphate <=> Sedoheptulose 7-phosphate + D-Glyceraldehyde 3-phosphate. Sedoheptulose 7-phosphate + D-Glyceraldehyde 3-phosphate <=> D-Erythrose 4-phosphate + D-Fructose 6-phosphate (R08575, EC 2.2.1.2). Catalysed by transaldolase: fsa (HIF96_08080).
3) Sedoheptulose 7-phosphate + D-Glyceraldehyde 3-phosphate <=> D-Ribose 5-phosphate + D-Xylulose 5-phosphate (R01641, EC 2.2.1.1). Catalysed by transketolase: tkt.
4) D-Xylulose 5-phosphate <=> D-Ribulose 5-phosphate. D-Ribulose 5-phosphate <=> D-Xylulose 5-phosphate (R01529, EC 5.1.3.1). Catalysed by ribulose-phosphate 3-epimerase: rpe (HIF96_04080), rpe (HIF96_07010).
5) D-Ribulose 5-phosphate <=> D-Ribose 5-phosphate. D-Ribose 5-phosphate <=> D-Ribulose 5-phosphate (R01056, EC 5.3.1.6). Catalysed by ribose 5-phosphate isomerase B: rpiB (HIF96_09215).

[Formaldehyde assimilation, ribulose monophosphate pathway (module M00345, partly present)]
1) D-Ribulose 5-phosphate + Formaldehyde <=> D-arabino-Hex-3-ulose 6-phosphate. Reaction R05338.
2) D-arabino-Hex-3-ulose 6-phosphate <=> D-Fructose 6-phosphate. Reaction R05339.
3) D-Fructose 6-phosphate => D-Fructose 1,6-bisphosphate. ATP + D-Fructose 6-phosphate <=> ADP + D-Fructose 1,6-bisphosphate (R00756, EC 2.7.1.11). Catalysed by 6-phosphofructokinase 1: pfkA (HIF96_01680).
4) D-Fructose 1,6-bisphosphate <=> D-Glyceraldehyde 3-phosphate. D-Fructose 1,6-bisphosphate <=> Glycerone phosphate + D-Glyceraldehyde 3-phosphate (R01068, EC 4.1.2.13). Catalysed by fructose-bisphosphate aldolase, class II: fba (HIF96_01380).

[Further reactions]
  2-Deoxy-D-ribose 5-phosphate <=> D-Glyceraldehyde 3-phosphate. 2-Deoxy-D-ribose 5-phosphate <=> D-Glyceraldehyde 3-phosphate + Acetaldehyde (R01066, EC 4.1.2.4). Catalysed by deoxyribose-phosphate aldolase: deoC (HIF96_00430).

[Modules complete in this genome]
  Pentose phosphate pathway, non-oxidative phase, fructose-6P => ribose-5P (M00007)
